L-valine biosynthesis in Gleimia coleocanis DSM 15436

Class: Amino-acid biosynthesis. Proteins placed by automatic annotation (unreviewed entries).

Sub-pathway: L-valine from pyruvate
Step 1 of 4: acetolactate synthase (EC 2.2.1.6). Genes: ilvB (HMPREF0044_1128, C0W138), ilvN (HMPREF0044_1129, C0W139)
  2 pyruvate + H(+) = (2S)-2-acetolactate + CO2 [RHEA:25249]
Step 2 of 4: ketol-acid reductoisomerase (NADP(+)) (EC 1.1.1.86); ketol-acid reductoisomerase [NAD(P)(+)] (EC 1.1.1.383). Genes: ilvC (HMPREF0044_1130, C0W140)
  (2R)-2,3-dihydroxy-3-methylbutanoate + NADP(+) = (2S)-2-acetolactate + NADPH + H(+) [RHEA:22068]
  (2R,3R)-2,3-dihydroxy-3-methylpentanoate + NADP(+) = (S)-2-ethyl-2-hydroxy-3-oxobutanoate + NADPH + H(+) [RHEA:13493]
Step 3 of 4: dihydroxy-acid dehydratase (EC 4.2.1.9). Genes: ilvD (HMPREF0044_1132, C0W142)
  (2R)-2,3-dihydroxy-3-methylbutanoate = 3-methyl-2-oxobutanoate + H2O [RHEA:24809]
  (2R,3R)-2,3-dihydroxy-3-methylpentanoate = (S)-3-methyl-2-oxopentanoate + H2O [RHEA:27694]
Step 4 of 4: branched-chain-amino-acid transaminase (EC 2.6.1.42). Genes: ilvE (HMPREF0044_1131, C0W141)
  L-isoleucine + 2-oxoglutarate = (S)-3-methyl-2-oxopentanoate + L-glutamate [RHEA:24801]
  L-valine + 2-oxoglutarate = 3-methyl-2-oxobutanoate + L-glutamate [RHEA:24813]
  L-leucine + 2-oxoglutarate = 4-methyl-2-oxopentanoate + L-glutamate [RHEA:18321]
